Tryptophan metabolism - Paracidovorax citrulli
KEGG pathway aav00380
Organism: Paracidovorax citrulli (Prokaryotes > Bacteria > Betaproteobacteria > Paracidovorax)
The steps and any description are KEGG's general ones. This genome's genes are matched to them by orthology.
Class: Metabolism > Amino acid metabolism

Reactions
* L-Tryptophan => L-Formylkynurenine. L-Tryptophan + Oxygen <=> L-Formylkynurenine (R00678, EC 1.13.11.11). Catalysed by tryptophan 2,3-dioxygenase: Aave_1155.
* L-Formylkynurenine => L-Kynurenine. L-Formylkynurenine + H2O <=> Formate + L-Kynurenine (R01959, EC 3.5.1.9). Catalysed by arylformamidase: Aave_1157.
* 3-Hydroxy-L-kynurenine => 3-Hydroxyanthranilate. 3-Hydroxy-L-kynurenine + H2O <=> 3-Hydroxyanthranilate + L-Alanine (R02668, EC 3.7.1.3). Catalysed by kynureninase: Aave_1156.
* 3-Hydroxyanthranilate => Cinnavalininate. 2 3-Hydroxyanthranilate + 4 Oxygen <=> Cinnavalininate + 2 Superoxide + 2 Hydrogen peroxide + 2 H+ (R02670, EC 1.11.1.21, 1.11.1.6). Catalysed by catalase: Aave_3137, Aave_3991; catalase-peroxidase: Aave_3132.
* Indole-3-acetaldehyde => Indole-3-acetate. Indole-3-acetaldehyde + NAD+ + H2O <=> Indole-3-acetate + NADH + H+ (R02678, EC 1.2.1.3). Catalysed by aldehyde dehydrogenase (NAD+): Aave_2664, Aave_2805.
* (Indol-3-yl)acetamide => Indole-3-acetate. (Indol-3-yl)acetamide + H2O <=> Indole-3-acetate + Ammonia (R03096, EC 3.5.1.4). Catalysed by amidase: Aave_0191, Aave_2430.
* L-Formylkynurenine => Formylanthranilate. L-Formylkynurenine + H2O <=> Formylanthranilate + L-Alanine (R03936, EC 3.7.1.3). Catalysed by kynureninase: Aave_1156.
* Formylanthranilate => Anthranilate. Formylanthranilate + H2O <=> Formate + Anthranilate (R00988, EC 3.5.1.9). Catalysed by arylformamidase: Aave_1157.
* L-Kynurenine => Anthranilate. L-Kynurenine + H2O <=> Anthranilate + L-Alanine (R00987, EC 3.7.1.3). Catalysed by kynureninase: Aave_1156.
* 2-Oxoadipate => Glutaryl-CoA. 2-Oxoadipate + CoA + NAD+ <=> Glutaryl-CoA + CO2 + NADH + H+ (R01933, EC 1.2.1.-). Catalysed by dihydrolipoyl dehydrogenase: Aave_2433, Aave_2464, Aave_3246; 2-oxoglutarate dehydrogenase E2 component (dihydrolipoamide succinyltransferase): Aave_3247.
* Glutaryl-CoA => Crotonoyl-CoA. Glutaryl-CoA + Electron-transferring flavoprotein <=> Crotonoyl-CoA + Reduced electron-transferring flavoprotein + CO2 (R02488, EC 1.3.8.6). Catalysed by glutaryl-CoA dehydrogenase: Aave_1982.
* Crotonoyl-CoA => (S)-3-Hydroxybutanoyl-CoA. (S)-3-Hydroxybutanoyl-CoA <=> Crotonoyl-CoA + H2O (R03026, EC 4.2.1.17). Catalysed by enoyl-CoA hydratase: Aave_0882.
* Acetoacetyl-CoA => Acetyl-CoA. 2 Acetyl-CoA <=> CoA + Acetoacetyl-CoA (R00238, EC 2.3.1.9). Catalysed by acetyl-CoA C-acetyltransferase: Aave_0031, Aave_2478, Aave_4368.
* 5-Hydroxy-N-formylkynurenine => 5-Hydroxykynurenine. 5-Hydroxy-N-formylkynurenine + H2O <=> 5-Hydroxykynurenine + Formate (R04911, EC 3.5.1.9). Catalysed by arylformamidase: Aave_1157.
* 5-Hydroxyindoleacetaldehyde => 5-Hydroxyindoleacetate. 5-Hydroxyindoleacetaldehyde + NAD+ + H2O <=> 5-Hydroxyindoleacetate + H+ + NADH (R04903, EC 1.2.1.3). Catalysed by aldehyde dehydrogenase (NAD+): Aave_2664, Aave_2805.
